# beta-Alanine metabolism - Trichoderma reesei RUT C-30
KEGG pathway trr00410
Organism: Trichoderma reesei RUT C-30 (Eukaryotes > Fungi > Ascomycetes > Sordariomycetes)
Genes are placed on KEGG's reference pathway by orthology. The organism may not use every step.
Class: Metabolism > Metabolism of other amino acids

## Malonate semialdehyde pathway, propanoyl-CoA => acetyl-CoA (module M00013, partly present)
1) Propanoyl-CoA <=> Propenoyl-CoA. Reaction R04432 or R12356. No gene is listed for this step.
2) Propenoyl-CoA <=> 3-Hydroxypropionyl-CoA. 3-Hydroxypropionyl-CoA <=> Propenoyl-CoA + H2O (R03045, EC 4.2.1.17, 4.2.1.-). Catalysed by enoyl-CoA hydratase: M419DRAFT_72207, M419DRAFT_88423; multifunctional beta-oxidation protein: M419DRAFT_95306.
3) 3-Hydroxypropionyl-CoA <=> 3-Hydroxypropanoate. 3-Hydroxypropanoate + CoA <=> 3-Hydroxypropionyl-CoA + H2O (R03158, EC 3.1.2.4). Catalysed by 3-hydroxyisobutyryl-CoA hydrolase: M419DRAFT_81500.
4) 3-Hydroxypropanoate <=> 3-Oxopropanoate. 3-Hydroxypropanoate + NAD+ <=> 3-Oxopropanoate + NADH + H+ (R01608, EC 1.1.1.59). Catalysed by 3-hydroxyisobutyrate/3-hydroxypropionate dehydrogenase: M419DRAFT_73258.
5) 3-Oxopropanoate => Acetyl-CoA. 3-Oxopropanoate + CoA + NAD+ <=> Acetyl-CoA + CO2 + NADH + H+ (R00705, EC 1.2.1.18, 1.2.1.27). Catalysed by malonate-semialdehyde dehydrogenase (acetylating) / methylmalonate-semialdehyde dehydrogenase: M419DRAFT_12764, M419DRAFT_31668. Alternatively: 3-Oxopropanoate + CoA + NADP+ <=> Acetyl-CoA + CO2 + NADPH + H+ (R00706, EC 1.2.1.18). Catalysed by malonate-semialdehyde dehydrogenase (acetylating) / methylmalonate-semialdehyde dehydrogenase: M419DRAFT_12764, M419DRAFT_31668.

## Further reactions
- beta-Alanine <=> 3-Oxopropanoate. beta-Alanine + 2-Oxoglutarate <=> 3-Oxopropanoate + L-Glutamate (R00908, EC 2.6.1.19). Catalysed by 4-aminobutyrate aminotransferase / (S)-3-amino-2-methylpropionate transaminase: M419DRAFT_109514, M419DRAFT_87303.
- beta-Alanine => Pantothenate. ATP + (R)-Pantoate + beta-Alanine <=> AMP + Diphosphate + Pantothenate (R02473, EC 6.3.2.1). Catalysed by pantoate--beta-alanine ligase: M419DRAFT_106003.
- L-Aspartate => beta-Alanine. L-Aspartate <=> beta-Alanine + CO2 (R00489, EC 4.1.1.15). Catalysed by glutamate decarboxylase: M419DRAFT_109920, M419DRAFT_99110.
- 3-Aminopropanal => beta-Alanine. 3-Aminopropanal + NAD+ + H2O <=> beta-Alanine + NADH + H+ (R00904, EC 1.2.1.3). Catalysed by aldehyde dehydrogenase (NAD+): M419DRAFT_102498, M419DRAFT_24878, M419DRAFT_35855, M419DRAFT_77442.
- 4-Aminobutyraldehyde => 4-Aminobutanoate. 4-Aminobutyraldehyde + NAD+ + H2O <=> 4-Aminobutanoate + NADH + H+ (R02549, EC 1.2.1.3). Catalysed by aldehyde dehydrogenase (NAD+): M419DRAFT_102498, M419DRAFT_24878, M419DRAFT_35855, M419DRAFT_77442.
- 1,3-Diaminopropane => 3-Aminopropanal. 1,3-Diaminopropane + Oxygen + H2O <=> 3-Aminopropanal + Ammonia + Hydrogen peroxide (R03139, EC 1.4.3.21). Catalysed by primary-amine oxidase: M419DRAFT_108956, M419DRAFT_112880.

## Compounds on the reference map, across all species
Acetyl-CoA; L-Aspartate; Malonyl-CoA; beta-Alanine; Propanoyl-CoA; Uracil; L-Histidine; 3-Oxopropanoate; Spermidine; 4-Aminobutanoate; Malonate; Carnosine; 5,6-Dihydrouracil; 4-Aminobutyraldehyde; Spermine; Propynoate; Pantothenate; Propenoyl-CoA; 1,3-Diaminopropane; 3-Hydroxypropanoate; N-Acetyl-beta-alanine; beta-Alanyl-N(pi)-methyl-L-histidine; beta-Alanyl-CoA; 3-Ureidopropionate; D-4'-Phosphopantothenate; Quinolinate; beta-Alanyl-L-arginine; beta-Alanyl-L-lysine; 3-Aminopropanal; 3-Hydroxypropionyl-CoA; beta-Nitropropanoate; 3-Aminopropiononitrile

## Related pathways
- Fatty acid biosynthesis; Pyrimidine metabolism; Alanine, aspartate and glutamate metabolism; Arginine and proline metabolism; Cyanoamino acid metabolism; Propanoate metabolism; Pantothenate and CoA biosynthesis
